Glutathione metabolism in Jaculus jaculus

Class: Sulfur metabolism. Proteins placed by automatic annotation (unreviewed entries).

Member: gamma-glutamyltransferase (EC 2.3.2.2); glutathione gamma-glutamate hydrolase (EC 3.4.19.13); leukotriene-C4 hydrolase (EC 3.4.19.14). Genes: Ggt5 (A0A8C5P1X7)
  an N-terminal (5-L-glutamyl)-[peptide] + an alpha-amino acid = 5-L-glutamyl amino acid + an N-terminal L-alpha-aminoacyl-[peptide] [RHEA:23904]
  glutathione + H2O = L-cysteinylglycine + L-glutamate [RHEA:28807]
  an S-substituted glutathione + H2O = an S-substituted L-cysteinylglycine + L-glutamate [RHEA:59468]
  leukotriene C4 + H2O = leukotriene D4 + L-glutamate [RHEA:31563]
  S-[(2E,6E,10E)-geranylgeranyl]-L-glutathione + H2O = S-[(2E,6E,10E)-geranylgeranyl]-L-cysteinylglycine + L-glutamate [RHEA:65120]
Member: glutathione gamma-glutamate hydrolase (EC 3.4.19.13); gamma-glutamyltransferase (EC 2.3.2.2). Genes: Ggt7 (A0A8C5KUR5)
  glutathione + H2O = L-cysteinylglycine + L-glutamate [RHEA:28807]
  an N-terminal (5-L-glutamyl)-[peptide] + an alpha-amino acid = 5-L-glutamyl amino acid + an N-terminal L-alpha-aminoacyl-[peptide] [RHEA:23904]
  an S-substituted glutathione + H2O = an S-substituted L-cysteinylglycine + L-glutamate [RHEA:59468]
Member: glutathione gamma-glutamate hydrolase (EC 3.4.19.13). Genes: LOC101614840 (A0A8C5KHN5), Ggt6 (A0A8C5L116)
  glutathione + H2O = L-cysteinylglycine + L-glutamate [RHEA:28807]
  an S-substituted glutathione + H2O = an S-substituted L-cysteinylglycine + L-glutamate [RHEA:59468]
